Target: A6ICP3
Organism: Rattus norvegicus (translated from human by orthology)
Identifier: A6ICP3

Regulation collected from pathway and interaction resources:
1. A6J4J4 acts on A6ICP3 [SPIKE; PMID 17525332]
2. E2f4 regulates transcription of A6ICP3 [HTRIdb; PMID 17531812]
3. Binding partners, no direction known: Puf60 [HINT, SPIKE; PMID 17353931, 33961781]